(R)-pantothenate biosynthesis in [Clostridium] polysaccharolyticum

Class: Cofactor biosynthesis. Proteins placed by automatic annotation (unreviewed entries).

Sub-pathway: (R)-pantoate from 3-methyl-2-oxobutanoate
Step 1 of 2: 3-methyl-2-oxobutanoate hydroxymethyltransferase (EC 2.1.2.11). Genes: panB (SAMN04487772_10428, A0A1H9ZNW3)
  (6R)-5,10-methylene-5,6,7,8-tetrahydrofolate + 3-methyl-2-oxobutanoate + H2O = 2-dehydropantoate + (6S)-5,6,7,8-tetrahydrofolate [RHEA:11824]

Sub-pathway: beta-alanine from L-aspartate
Step 1 of 1: aspartate 1-decarboxylase (EC 4.1.1.11). Genes: panD (SAMN04487772_10430, A0A1H9ZP91)
  L-aspartate + H(+) = beta-alanine + CO2 [RHEA:19497]

Sub-pathway: (R)-pantothenate from (R)-pantoate and beta-alanine
Step 1 of 1: pantoate--beta-alanine ligase (AMP-forming) (EC 6.3.2.1). Genes: panC (SAMN04487772_10429, A0A1H9ZRC5)
  (R)-pantoate + beta-alanine + ATP = (R)-pantothenate + AMP + diphosphate + H(+) [RHEA:10912]
